A KEGG organism pathway
Organism: Mucilaginibacter tundrae (Prokaryotes > Bacteria > Bacteroidota > Mucilaginibacter)
Derived from the reference map by orthology, which does not show that the pathway is active here.
Only part of this genome's gene assignments is listed here.

Reactions
  D-Glyceraldehyde 3-phosphate <=> 3-Phospho-D-glyceroyl phosphate. D-Glyceraldehyde 3-phosphate + Orthophosphate + NAD+ <=> 3-Phospho-D-glyceroyl phosphate + NADH + H+ (R01061, EC 1.2.1.12). Catalysed by glyceraldehyde 3-phosphate dehydrogenase (phosphorylating): gap (HDF19_21210).
  Enzyme N6-(dihydrolipoyl)lysine <=> Enzyme N6-(lipoyl)lysine. Enzyme N6-(dihydrolipoyl)lysine + NAD+ <=> Enzyme N6-(lipoyl)lysine + NADH + H+ (R07618, EC 1.8.1.4). Catalysed by dihydrolipoyl dehydrogenase: lpdA (HDF19_09275), lpdA (HDF19_18990).
  Acetate => Acetyl-CoA. ATP + Acetate + CoA <=> AMP + Diphosphate + Acetyl-CoA (R00235, EC 6.2.1.1). Catalysed by acetyl-CoA synthetase: acs (HDF19_08215).

The pathway described above: Glycolysis / Gluconeogenesis - Mucilaginibacter tundrae
KEGG pathway mtud00010
Class: Metabolism > Carbohydrate metabolism

Glycolysis is the process of converting glucose into pyruvate and generating small amounts of ATP (energy) and NADH (reducing power). It is a central pathway that produces important precursor metabolites: six-carbon compounds of glucose-6P and fructose-6P and three-carbon compounds of glycerone-P, glyceraldehyde-3P, glycerate-3P, phosphoenolpyruvate, and pyruvate. Acetyl-CoA, another important precursor metabolite, is produced by oxidative decarboxylation of pyruvate. When the enzyme genes of this pathway are examined in completely sequenced genomes, the reaction steps of three-carbon compounds from glycerone-P to pyruvate form a conserved core module, which is found in almost all organisms and which sometimes contains operon structures in bacterial genomes. Gluconeogenesis is a synthesis pathway of glucose from noncarbohydrate precursors. It is essentially a reversal of glycolysis with minor variations of alternative paths.
